Pathway: Valine, leucine and isoleucine biosynthesis - Telmatherina bonti
KEGG pathway tbt00290
Organism: Telmatherina bonti
Projected from a reference pathway through KEGG orthologs, so not all of it need apply to this organism.
Only part of this genome's gene assignments is listed here.
Class: Metabolism > Amino acid metabolism

## Reactions
* L-Threonine => 2-Oxobutanoate. L-Threonine <=> 2-Oxobutanoate + Ammonia (R00996, EC 4.3.1.19). Catalysed by threonine dehydratase: LOC306762120 (306762120).
